Anaplerotic Reactions in Pseudooceanicola marinus CECT 7751
Subsystem of EMBL GEMs Pseudooceanicola marinus CECT 7751, a genome-scale metabolic model of Pseudooceanicola marinus CECT 7751. It holds 5 reactions and 7 genes.
The model file names no subsystems; reactions are grouped by the subsystem or pathway that their identifiers have in BiGG, VMH, KEGG or MetaCyc, so a group may be only a fragment of its pathway.

- Acetyl-CoA + Glyoxylate + H2O => CoA + H+ + L-Malate in the cytosol. Malate synthase (EC 2.3.3.9), encoded by WP_085889589.1.
- L-Malate + NADP+ => CO2 + NADPH + Pyruvate in the cytosol. Malic enzyme (NADP) (EC 1.1.1.40), encoded by WP_085886259.1 or WP_085889552.1.
- H2O + Diphosphate => H+ + 2 Phosphate in the cytosol. Inorganic diphosphatase (EC 3.6.1.1), encoded by WP_085887763.1 or WP_085888385.1 or WP_085889396.1.
- H2O + Inorganic triphosphate => H+ + Phosphate + Diphosphate in the cytosol. Inorganic triphosphatase (EC 3.6.1.25), encoded by WP_085888385.1 or WP_085889396.1.
- ATP + Oxaloacetate => ADP + CO2 + Phosphoenolpyruvate in the cytosol. Phosphoenolpyruvate carboxykinase (EC 4.1.1.49), encoded by WP_085889436.1.